Organism: Brassica rapa
Source: MapMan bin assignment (PLAZA 5.0)

Genes assigned to this bin (3):
- BraA02t05022Z
- BraA01t00076Z
- BraA04t17307Z

MapMan bin: Multi-process regulation > phosphatidylinositol and inositol phosphate system > biosynthesis > myo-inositol-1-phosphate synthase (MIPS)
Identifier: 27.5.1.3
Parent bin: Multi-process regulation > phosphatidylinositol and inositol phosphate system > biosynthesis
